RBL1: predicted functional interactions
Reactome functional interaction network. Organism: Homo sapiens.

RBL1 has a predicted functional interaction (classifier score) with ASF1B (0.90), BRCA1 (0.96), CCNE1 (0.98), CCNE2 (0.90), CDKN1C (0.95), CENPF (0.93), DTL (0.94), E2F8 (0.91), EP300 (0.91), FBXO5 (0.90), FOXK1 (0.92), HDAC2 (0.91), KIF20B (0.91), MMS22L (0.88), NCAPG2 (0.90), RACGAP1 (0.89), SNW1 (0.88), SUV39H1 (0.91), TFDP3 (0.91), TOP2A (0.91), TOPBP1 (0.90), TRRAP (0.92), UHRF1 (0.94).